7,8-dihydroneopterin triphosphate biosynthesis in Reinekea forsetii

Class: Cofactor biosynthesis. Proteins placed by automatic annotation (unreviewed entries).

Sub-pathway: 7,8-dihydroneopterin triphosphate from GTP
Step 1 of 1: GTP cyclohydrolase I (EC 3.5.4.16). Genes: folE (REIFOR_02907, A0A2K8KTH2)
  GTP + H2O = 7,8-dihydroneopterin 3'-triphosphate + formate + H(+) [RHEA:17473]
